Organism: Sorghum bicolor
Source: MapMan bin assignment (PLAZA 5.0)

Galactose oxidase (1):
LOC8078826

O-acetyltransferase (2):
LOC8066953 LOC8085656

Beta-galactosidase (11):
LOC8063322, LOC8076274, LOC8065029, LOC8082139, LOC8078836, LOC8068989, LOC8082959, LOC8078635, LOC8057845, LOC8058490, LOC8074970

Alpha-L-arabinofuranosidase activities (19):
LOC110435748, LOC8056043, LOC8057157, LOC8058853, LOC8070217, LOC8070374, LOC8071430, LOC8074476, LOC8075695, LOC8078165, LOC8079556, LOC8083702, LOC8155275, LOC8155572, LOC8155716, Sobic.008G096401, Sobic.K021600, Sobic.K022500, Sobic.K022600

Glycosyltransferase (2):
- LOC8085901 (uncharacterized LOC8085901)
- LOC8067528 (uncharacterized LOC8067528)

MapMan bin: Cell wall organisation > pectin > rhamnogalacturonan I > modification and degradation
Identifier: 21.3.2.2
Parent bin: Cell wall organisation > pectin > rhamnogalacturonan I
Child terms with annotated genes: Cell wall organisation > pectin > rhamnogalacturonan I > modification and degradation > rhamnogalacturonan-I galactose oxidase (RUBY) (1); Cell wall organisation > pectin > rhamnogalacturonan I > modification and degradation > rhamnogalacturonan-I O-acetyltransferase (TBL) (2); Cell wall organisation > pectin > rhamnogalacturonan I > modification and degradation > beta-galactosidase (BGAL) (11); Cell wall organisation > pectin > rhamnogalacturonan I > modification and degradation > alpha-L-arabinofuranosidase activities (19); Cell wall organisation > pectin > rhamnogalacturonan I > modification and degradation > glycosyltransferase (MUCI70) (2)
